754.3 (emmamglass/PATHGENN): Tryptophan metabolism
Organism: Pasteurella dagmatis
8 reactions and 8 genes.
The model file names no subsystems; reactions are grouped by the subsystem or pathway that their identifiers have in BiGG, VMH, KEGG or MetaCyc, so a group may be only a fragment of its pathway.
Gene identifiers with a prefix, such as prn:BW723_00745, appear to be sequence matches in KEGG and can belong to other species.

1. 2-Aminomuconate Aminohydrolase (rxn02743_c), EC 3.5.99.5
   o-Aminomuconate + H2O => 4-Oxalocrotonate + NH3  (cytosol)
   Genes: prn:BW723_00745 or sufl:FIL70_14010 or wma:WM2015_1462

2. Indole Acetamide Hydrolase (rxn38702_c), EC 3.5.1.4
   Indole-3-acetamide + H2O => Indoleacetate + NH3  (cytosol)
   Genes: lagg:B0E33_10030

3. L-Tryptophan Indole-Lyase (Deaminating; Pyruvate-Forming) (rxn00473_c), EC 4.1.99.1
   L-Tryptophan + H2O <=> indol + NH3 + Pyruvate  (cytosol)
   Genes: pdag:4362423_01740

4. Arylformamidase (rxn34212_c), EC 3.5.1.9
   N-Formylkynurenine + H2O <=> L-Kynurenine + Formate + H+  (cytosol)
   Genes: smu:SMU_1172c

5. Aryl-formylamine amidohydrolase (rxn03362_c), EC 3.5.1.9
   5-Hydroxy-N-formylkynurenine + H2O <=> 5-Hydroxykynurenine + Formate + H+  (cytosol)
   Genes: smu:SMU_1172c

6. N-Formylanthranilate amidohydrolase (rxn00729_c), EC 3.5.1.9
   Formylanthranilate + H2O <=> Formate + H+ + Anthranilate  (cytosol)
   Genes: smu:SMU_1172c

7. 2-Oxoadipate Dehydrogenase Complex (rxn33618_c), EC 1.2.4.2, 1.8.1.4, 2.3.1.61
   NAD + CoA + 2-Oxoadipate <=> Glutaryl-CoA + NADH + CO2  (cytosol)
   Genes: pdag:4362423_00900

8. Hydorogen-peroxide:hydrogen-peroxide oxidoreductase (rxn11962_c), EC 1.11.1.21, 1.11.1.6
   2 3-Hydroxyanthranilate + 4 O2 => 2 O2- + Cinnavalininate + 2 H2O2 + 2 H+  (cytosol)
   Genes: pdag:4362423_01334